Organism: Giesbergeria anulus. Proteins placed by automatic annotation (unreviewed entries).

Member: apolipoprotein N-acyltransferase (EC 2.3.1.269). Genes: lnt (SAMN02982919_02728, A0A1H9QRC6)
  N-terminal S-1,2-diacyl-sn-glyceryl-L-cysteinyl-[lipoprotein] + a glycerophospholipid = N-acyl-S-1,2-diacyl-sn-glyceryl-L-cysteinyl-[lipoprotein] + a 2-acyl-sn-glycero-3-phospholipid + H(+) [RHEA:48228]

Pathway: lipoprotein biosynthesis (N-acyl transfer) (protein modification) in Giesbergeria anulus.
